Degradation of flavonoids - Radiobacillus kanasensis
KEGG pathway rax00946
Organism: Radiobacillus kanasensis (Prokaryotes > Bacteria > Bacilli > Radiobacillus)
Projected from a reference pathway through KEGG orthologs, so not all of it need apply to this organism.
Class: Metabolism > Biosynthesis of other secondary metabolites

Flavonoids are polyphenolic compounds with the C6-C3-C6 skeleton structure. Natural flavonoids, including their O-glycoside and C-glycoside forms, are synthesized as plant secondary metabolites and thus ubiquitously found in foods of plant origin. Because of the potential health benefits of dietary flavonoids, there has been much interest in characterizing the involvement of gut microbiome and identifying key metabolites and their interactions. For example, equol metabolized from soy products is known to have estrogenic activity.

Reactions:
Daidzin => Daidzein. Daidzin + H2O <=> Daidzein + beta-D-Glucose (R13051, EC 3.2.1.21). Catalysed by beta-glucosidase: KO561_14405.
Genistin => Genistein. Genistin + H2O <=> Genistein + beta-D-Glucose (R13052, EC 3.2.1.21). Catalysed by beta-glucosidase: KO561_14405.
Isoquercitrin => Quercetin. Isoquercitrin + H2O <=> Quercetin + beta-D-Glucose (R13065, EC 3.2.1.21). Catalysed by beta-glucosidase: KO561_14405.
Naringenin 7-O-beta-D-glucoside => Naringenin. Naringenin 7-O-beta-D-glucoside + H2O <=> Naringenin + beta-D-Glucose (R13081, EC 3.2.1.21). Catalysed by beta-glucosidase: KO561_14405.
